Phosphonate and phosphinate metabolism - Puma concolor (puma)
KEGG pathway pcoo00440
Organism: Puma concolor (puma) (Eukaryotes > Animals > Mammals > Carnivora)
Projected from a reference pathway through KEGG orthologs, so not all of it need apply to this organism.
Class: Metabolism > Metabolism of other amino acids

## Reactions
  2-Aminoethylphosphonate => CMP-2-aminoethylphosphonate. CTP + 2-Aminoethylphosphonate <=> Diphosphate + CMP-2-aminoethylphosphonate (R04247, EC 2.7.7.14). Catalysed by ethanolamine-phosphate cytidylyltransferase: PCYT2 (112864626).
  CMP-2-aminoethylphosphonate => Diacylglyceryl-2-aminoethylphosphonate. CMP-2-aminoethylphosphonate + 1,2-Diacyl-sn-glycerol <=> CMP + Diacylglyceryl-2-aminoethylphosphonate (R04920, EC 2.7.8.1). Catalysed by ethanolaminephosphotransferase: SELENOI (112864044); choline/ethanolamine phosphotransferase: CEPT1 (112868381).
  N-Trimethyl-2-aminoethylphosphonate => CMP-N-trimethyl-2-aminoethylphosphonate. CTP + N-Trimethyl-2-aminoethylphosphonate <=> Diphosphate + CMP-N-trimethyl-2-aminoethylphosphonate (R02590, EC 2.7.7.15). Catalysed by choline-phosphate cytidylyltransferase: PCYT1A (112849653), PCYT1B (112871475).
  CMP-N-trimethyl-2-aminoethylphosphonate => Diacylglyceryl-N-trimethyl-2-aminoethylphosphonate. CMP-N-trimethyl-2-aminoethylphosphonate + 1,2-Diacyl-sn-glycerol <=> CMP + Diacylglyceryl-N-trimethyl-2-aminoethylphosphonate (R04922, EC 2.7.8.2). Catalysed by diacylglycerol cholinephosphotransferase: CHPT1 (112863318); choline/ethanolamine phosphotransferase: CEPT1.
